Target: Grb10
Organism: Mus musculus (translated from human by orthology)
Identifier: Q60760
Protein name: Growth factor receptor-bound protein 10

Regulation collected from pathway and interaction resources:
1. Insr (Insulin receptor) activates Grb10 [BioGRID, CA1, Cui2007, DOMINO, HINT, HPRD, InnateDB, Lit-BM-17, PhosphoPoint, SPIKE, Wang; PMID 15664450, 9006901, 12783867, 9506989, 12493740, 12551896, 19648926, 7479769, 8621530, 9369444, 10871840]
2. Igf1r activates Grb10 [CA1, Cui2007, DOMINO, HINT, HPRD, Lit-BM-17, PhosphoPoint, SPIKE, Wang; PMID 8776723, 9506989, 8621530, 8764099, 9369444, 12697834, 19165858]
3. Egfr (Epidermal growth factor receptor) acts on Grb10 [DOMINO, HINT, HPRD, IntAct, Lit-BM-17, NetPath, PhosphoPoint, SPIKE, Wang; PMID 9506989, 24658140, 25402006, 9006901, 31980649]
4. Mapk1 (Mitogen-activated protein kinase 1) activates Grb10 [HPRD, HPRD-phos, PhosphoNetworks, PhosphoPoint, PhosphoSite, SIGNOR, dbPTM, iPTMnet, phosphoELM; PMID 15952796, 18669648, 20068231, 18220336]
5. Ret (Proto-oncogene tyrosine-protein kinase receptor Ret) activates Grb10 [HINT, HPRD, Lit-BM-17, PhosphoPoint, SIGNOR, SignaLink3; PMID 28794017, 7665556, 8631863, 23331499]
6. Gigyf2 (GRB10-interacting GYF protein 2) activates Grb10 [HINT, HPRD, SIGNOR; PMID 12771153, 16037382, 20670374]
7. Mapk3 (Mitogen-activated protein kinase 3) activates Grb10 [HPRD, PhosphoNetworks, PhosphoSite, SIGNOR, dbPTM, iPTMnet, phosphoELM; PMID 15952796, 18220336, 18669648]
8. Mtor (Serine/threonine-protein kinase mTOR) activates Grb10 [HPRD, KEGG, PhosphoSite, REACH, SIGNOR, Sparser, dbPTM, iPTMnet, phosphoELM; PMID 15952796, 21659605, 21659604]
9. Akt1 (RAC-alpha serine/threonine-protein kinase) acts on Grb10 [HPRD, InnateDB, NetPath, PhosphoPoint, iPTMnet; PMID 11809791, 15722337]
10. Ephb1 (Ephrin type-B receptor 1) acts on Grb10 [HPRD, Lit-BM-17, PhosphoPoint, SPIKE; PMID 8798570, 17145710]
11. Fyn (Tyrosine-protein kinase Fyn) inhibits (majority of sources) or activates Grb10 [HPRD, HPRD-phos, PhosphoPoint, PhosphoSite, SIGNOR, SPIKE, Wang, iPTMnet, phosphoELM; PMID 10871840, 16713569]
12. Raf1 (RAF proto-oncogene serine/threonine-protein kinase) acts on Grb10 [HINT, HPRD, InnateDB, Lit-BM-17, PhosphoPoint; PMID 10585452, 9553107]
13. Src (Proto-oncogene tyrosine-protein kinase Src) inhibits (majority of sources) or activates Grb10 [HINT, HPRD, PhosphoPoint, PhosphoSite, SIGNOR, Wang, iPTMnet, phosphoELM; PMID 10871840, 33961781]
14. Bcr (Breakpoint cluster region protein) acts on Grb10 [HPRD, PhosphoPoint, Wang; PMID 9747873]
15. Flt3 activates Grb10 [SIGNOR; PMID 23246379]
16. Ins1 (Insulin-1) acts on Grb10 [REACH, Sparser, Wang; PMID 31794259]
17. Ins2 (Insulin-2) acts on Grb10 [REACH, Sparser, Wang; PMID 31794259]
18. Jak2 (Tyrosine-protein kinase JAK2) acts on Grb10 [HPRD, PhosphoPoint; PMID 9632636]
19. Kdr (Vascular endothelial growth factor receptor 2) activates Grb10 [HPRD, PhosphoPoint, Wang; PMID 11494124]
20. Kit (Mast/stem cell growth factor receptor Kit) activates Grb10 [Cui2007, HPRD, Lit-BM-17, NetPath, PhosphoPoint, SPIKE, Wang; PMID 11809791]
21. Map2k1 (Dual specificity mitogen-activated protein kinase kinase 1) acts on Grb10 [HPRD, Lit-BM-17, PhosphoPoint; PMID 9553107]
22. Map3k14 (Mitogen-activated protein kinase kinase kinase 14) acts on Grb10 [HPRD, NetPath, PhosphoPoint, SPIKE; PMID 12853971]
23. Pdgfrb (Platelet-derived growth factor receptor beta) acts on Grb10 [HPRD, PhosphoPoint; PMID 9006901]
24. Tec acts on Grb10 [dbPTM, iPTMnet; PMID 9753425]
25. Signalling regulators without a cited paper, each activates Grb10: Gab2, Hat1, Kat7, Pofut1 [Cui2007, Wang]; Kitlg [Wang]
26. Ar (Androgen receptor) induces transcription of Grb10 [DoRothEA-A, DoRothEA-reviews, HTRIdb, ReMap, DoRothEA confidence A; PMID 20610535, 24931201]
27. Stat5a (Signal transducer and activator of transcription 5A) induces transcription of Grb10 [ExTRI, TFactS; PMID 16293640, 23246379]
28. Hif1a (Hypoxia-inducible factor 1-alpha) regulates transcription of Grb10 [PAZAR, ReMap, DoRothEA confidence B; PMID 21447827]
29. Stat5b (Signal transducer and activator of transcription 5B) induces transcription of Grb10 [TFactS; PMID 16293640]
30. Tp63 (Tumor protein 63) induces transcription of Grb10 [HTRI, HTRIdb, ReMap, DoRothEA confidence B; PMID 17521434]
31. Phosphorylation at Ser96 by Mtor [dbPTM; PMID 15952796, 21659604]; Mapk3 [HPRD, KEA, PhosphoNetworks, PhosphoSite, SIGNOR, phosphoELM; PMID 15952796]; Mapk1 [HPRD, KEA, PhosphoNetworks, PhosphoSite, SIGNOR, phosphoELM; PMID 15952796]
32. Phosphorylation at Ser103 by Mtor [PhosphoSite]
33. Phosphorylation at Ser104 by Mtor [PhosphoSite]
34. Phosphorylation at Ser373 by Mapk1 [HPRD, KEA; PMID 15952796, 18669648]
35. Phosphorylation at Ser420 by Mapk3 [HPRD, KEA, PhosphoNetworks, PhosphoSite, SIGNOR, dbPTM, phosphoELM; PMID 15952796, 18669648, 20068231, 18220336]; Mapk1 [HPRD, KEA, PhosphoNetworks, PhosphoSite, SIGNOR, dbPTM, phosphoELM; PMID 15952796, 18669648, 20068231, 18220336]
36. Phosphorylation at Ser428 by Mtor [PhosphoSite]
37. Phosphorylation at Ser430 by Mapk1 [HPRD, KEA; PMID 15952796, 18669648, 20068231]; Mapk3 [KEA; PMID 15952796]
38. Phosphorylation at Ser455 by Mtor [PhosphoSite]; Akt1 [PhosphoSite]
39. Phosphorylation at Ser476 by Mapk1 [HPRD, KEA, PhosphoNetworks, PhosphoSite, SIGNOR, phosphoELM; PMID 15952796, 18669648, 20068231]; Mapk3 [HPRD, KEA, PhosphoNetworks, PhosphoSite, SIGNOR, phosphoELM; PMID 15952796]; Mtor [PhosphoSite]
40. Phosphorylation at Ser501 by Mtor [PhosphoSite, Sparser; PMID 21659605]
41. Phosphorylation at Ser503 by Mapk1 [HPRD, KEA, PhosphoNetworks, PhosphoSite, SIGNOR, phosphoELM; PMID 15952796, 18669648, 20068231]; Mtor [HPRD, PhosphoSite, REACH, Sparser, dbPTM, phosphoELM; PMID 21659605, 15952796, 21659604]; Mapk3 [HPRD, KEA, PhosphoNetworks, PhosphoSite, SIGNOR, phosphoELM; PMID 15952796]
42. Binding partners, no direction known: Cited1 [Cui2007, Wang]; Ghr [HPRD, Wang; PMID 9632636]; Gigyf1 [HPRD, Lit-BM-17, SPIKE; PMID 12771153, 20878056, 16713569]; Grb10 [DIP, HINT, HuRI, Lit-BM-17, NetPath; PMID 19648926, 12551896, 11809791, 9006901]; Id1 [Cui2007, Wang]; Id2 [Cui2007, Wang]; Id3 [Cui2007, Wang]; Megf10 [HPRD, SPIKE; PMID 12421765, 17145710]; Pias2 [Cui2007, Wang]; Ptpn6 [Cui2007, Wang]; Reps1 [Cui2007, Wang]; Senp1 [Cui2007, Wang]; Sos1 [Cui2007, Wang]